MapMan bin: RNA processing > pre-mRNA splicing > U2-type-intron-specific major spliceosome > U4/U6 U5 small nuclear ribonucleoprotein particle (snRNP) > protein factor (USP39)
Species: Durio zibethinus
Database: MapMan bin assignment (PLAZA 5.0)
Identifier: 16.2.1.5.4
Parent bin: RNA processing > pre-mRNA splicing > U2-type-intron-specific major spliceosome > U4/U6 U5 small nuclear ribonucleoprotein particle (snRNP)

Genes assigned to this bin (3):
- Duzib192G0171
- Duzib235G0001
- Duzib264G0116
